Acetyl-CoA biosynthesis in Alicycliphilus denitrificans K601

Class: Metabolic intermediate biosynthesis. Proteins placed by automatic annotation (unreviewed entries).

Sub-pathway: acetyl-CoA from acetate
Step 1 of 2: acetate kinase (EC 2.7.2.1). Genes: ackA (Alide2_4421, F4G8K1), ackA (Alide2_2712, F4GFP9)
  acetate + ATP = acetyl phosphate + ADP [RHEA:11352]
